Fusobacterium nucleatum KCOM2907

Carbohydrate-active enzymes of this genome, by CAZy family (locus or protein name [GenBank protein]).
Taxonomy ID: 851
Lineage: cellular organisms; Bacteria; Fusobacteriati; Fusobacteriota; Fusobacteriia; Fusobacteriales; Fusobacteriaceae; Fusobacterium
Glycoside Hydrolases (GH) in 5 proteins; GlycosylTransferases (GT) in 28 proteins; Carbohydrate Esterases (CE) in 5 proteins; Carbohydrate-Binding Modules (CBM) in 3 proteins

GH73 (1): KST74_01440 [WYA17051.1]
GH77 (1): KST74_04605 (MalQ) [WYA17634.1]
GH191 (1): KST74_06820 [WYA16271.1]
GT2 (4): KST74_01635 [WYA17090.1]; KST74_03580 [WYA17445.1]; KST74_01020 [WYA16969.1]; KST74_07095 [WYA16322.1]
GT4 (4): KST74_06805 (PelF) [WYA16268.1]; KST74_00555 (fragment) [WYA17675.1]; KST74_00965 [WYA16959.1]; KST74_07105 [WYA16324.1]
GT4+CE4 (1): KST74_06845 [WYA16276.1]
GT5 (1): KST74_04630 [WYA17639.1]
GT9 (6): KST74_07115 [WYA16326.1]; KST74_03560 [WYA17441.1]; KST74_00995 [WYA16965.1]; KST74_04005 [WYA17525.1]; KST74_03575 [WYA17444.1]; KST74_03570 [WYA17443.1]
GT19 (1): KST74_05830 (LpxB) [WYA16094.1]
GT28 (1): KST74_07875 (MurG) [WYA16471.1]
GT30 (1): KST74_01350 (TrmB) [WYA17033.1]
GT32 (1): KST74_07085 [WYA16320.1]
GT35 (1): KST74_04610 [WYA17635.1]
GT51 (2): KST74_05900 (PbpC) [WYA16108.1]; KST74_03655 [WYA17459.1]
GT104 (1): KST74_05315 (EarP) [WYA15995.1]
GT119 (2): KST74_09605 [WYA16758.1]; KST74_03865 (RodA) [WYA17498.1]
GT121 (1): KST74_07070 [WYA16317.1]
GTnc (1): KST74_00975 [WYA16961.1]
CE4 (2): KST74_07090 [WYA16321.1]; KST74_07100 [WYA16323.1]
CE9 (1): KST74_03345 (NagA) [WYA17401.1]
CE11 (1): KST74_05850 (LpxC) [WYA16098.1]
CBM48+GH13 (2): KST74_04615 (GlgB) [WYA17636.1]; KST74_04915 [WYA15917.1]
CBM50+CBM50 (1): KST74_02960 [WYA17327.1]